Heme biosynthesis in Nitrobacter hamburgensis X14

Genome GCF_000013885.1 (Alphaproteobacteria); 11 of 14 orthologous groups present.

- GlnS, Glutamyl-tRNA synthetase (COG0008; EC 6.1.1.17): NHAM_RS08725 (WP_041357859.1, 474 aa), NHAM_RS08730 (WP_011510208.1, 558 aa), NHAM_RS17890 (WP_011511857.1, 290 aa)
  tRNA(Glu) + L-glutamate + ATP = L-glutamyl-tRNA(Glu) + AMP + diphosphate
- HemB, Delta-aminolevulinic acid dehydratase (porphobilinogen synthase) (COG0113; EC 4.2.1.24): NHAM_RS11415 (WP_041358013.1, 353 aa)
  2 5-aminolevulinate = porphobilinogen + 2 H2O + H(+)
- HemC, Porphobilinogen deaminase (COG0181; EC 2.5.1.61): NHAM_RS02915 (WP_011509156.1, 316 aa)
  4 porphobilinogen + H2O = hydroxymethylbilane + 4 NH4(+)
- HemD, Uroporphyrinogen-III synthase (COG1587; EC 4.2.1.75): NHAM_RS02920 (WP_011509157.1, 248 aa), NHAM_RS15190 (WP_011511389.1, 269 aa)
  hydroxymethylbilane = uroporphyrinogen III + H2O
- HemE, Uroporphyrinogen-III decarboxylase (COG0407; EC 4.1.1.37): NHAM_RS15055 (WP_011511365.1, 350 aa)
  uroporphyrinogen III + 4 H(+) = coproporphyrinogen III + 4 CO2
- HemF, Coproporphyrinogen III oxidase, oxygen-dependent (COG0408; EC 1.3.3.3): NHAM_RS16630 (WP_011511637.1, 295 aa)
  coproporphyrinogen III + O2 + 2 H(+) = protoporphyrinogen IX + 2 CO2 + 2 H2O
- HemN, Coproporphyrinogen III oxidase, SAM-dependent (COG0635; EC 1.3.98.3): NHAM_RS00745 (WP_011508756.1, 386 aa)
  coproporphyrinogen III + 2 S-adenosyl-L-methionine = protoporphyrinogen IX + 2 5'-deoxyadenosine + 2 L-methionine + 2 CO2
- HemY, Protoporphyrinogen IX oxidase (COG1232; EC 1.3.3.4): NHAM_RS07855 (WP_011510044.1, 682 aa)
  protoporphyrinogen IX + 3 O2 = protoporphyrin IX + 3 H2O2
- HemJ, Protoporphyrinogen oxidase HemJ (COG1981; EC 1.3.99.-): NHAM_RS00555 (WP_011508719.1, 139 aa)
- HemH, Protoheme ferro-lyase (ferrochelatase) (COG0276; EC 4.99.1.1): NHAM_RS17525 (WP_011511796.1, 345 aa)
- CysG2, Siroheme synthase (precorrin-2 oxidase/ferrochelatase domain) (COG1648; EC 1.3.1.76): NHAM_RS18275 (WP_011511932.1, 478 aa)
  precorrin-2 + NAD(+) = sirohydrochlorin + NADH + 2 H(+)
Not found in this genome: HemA (COG0373), HemL (COG0001), FldA (COG0716)
